# RrC5022_p1 targets

Organism: Raphanus raphanistrum
Source: PlantRegMap
Method: promoter scan with the factor's binding motif, no further support

Genes with the motif in their promoter (265):
RrC1003_p7, RrC10074_p1, RrC10335_p1, RrC1033_p4, RrC10395_p1, RrC103_p6, RrC10501_p1, RrC10659_p2, RrC10676_p1, RrC1078_p7, RrC1085_p1, RrC10864_p2, RrC10996_p2, RrC11027_p1, RrC1108_p2, RrC11092_p1, RrC11096_p1, RrC110_p2, RrC11104_p1, RrC1118_p3, RrC1118_p4, RrC11340_p1, RrC1139_p1, RrC11522_p1, RrC11672_p1,
RrC1184_p3, RrC1187_p7, RrC118_p4, RrC12201_p1, RrC12202_p1, RrC12248_p2, RrC1238_p2, RrC12662_p1, RrC1301_p3, RrC13027_p1, RrC130_p3, RrC13123_p1, RrC13169_p1, RrC13182_p1, RrC13267_p1, RrC1340_p2, RrC13416_p1, RrC13467_p1, RrC13472_p2, RrC1353_p4, RrC1372_p3, RrC13731_p1, RrC13815_p1, RrC14069_p1, RrC14234_p1,
RrC1432_p6, RrC14428_p2, RrC1450_p4, RrC146_p11, RrC1477_p1, RrC14938_p1, RrC14988_p1, RrC1521_p5, RrC15396_p1, RrC1577_p2, RrC15781_p1, RrC1599_p1, RrC1601_p2, RrC16145_p1, RrC1617_p4, RrC16552_p1, RrC165_p4, RrC16697_p1, RrC16749_p1, RrC16963_p2, RrC170_p6, RrC170_p7, RrC17125_p1, RrC17216_p2, RrC17347_p3,
RrC1740_p1, RrC1794_p3, RrC18006_p1, RrC1821_p2, RrC1843_p3, RrC187_p1, RrC18805_p1, RrC18987_p1, RrC18_p10, RrC18_p11, RrC18_p5, RrC18_p6, RrC19095_p1, RrC193_p4, RrC1948_p4, RrC1980_p5, RrC200_p3, RrC20241_p1, RrC20514_p1, RrC20591_p1, RrC2076_p2, RrC2093_p4, RrC20965_p1, RrC21076_p2, RrC2111_p1,
RrC21279_p1, RrC2152_p4, RrC2171_p1, RrC21725_p1, RrC21840_p1, RrC22052_p1, RrC22196_p1, RrC2234_p2, RrC2235_p2, RrC2242_p2, RrC2256_p2, RrC22898_p1, RrC22_p11, RrC23068_p1, RrC23147_p1, RrC23550_p1, RrC2456_p4, RrC2494_p2, RrC2515_p2, RrC2596_p4, RrC26136_p1, RrC2642_p2, RrC2647_p2, RrC2647_p3, RrC2650_p2,
RrC26647_p1, RrC2670_p2, RrC2712_p4, RrC2712_p5, RrC27434_p1, RrC2778_p2, RrC277_p4, RrC28070_p1, RrC285_p3, RrC2929_p4, RrC2980_p2, RrC2986_p2, RrC299_p9, RrC30304_p1, RrC303_p1, RrC3074_p2, RrC30772_p1, RrC30886_p1, RrC3094_p5, RrC3115_p1, RrC31474_p1, RrC3181_p1, RrC318_p2, RrC31_p10, RrC324_p2,
RrC3257_p2, RrC3296_p2, RrC343_p2, RrC344_p6, RrC3458_p1, RrC3463_p1, RrC3510_p2, RrC3553_p3, RrC3574_p3, RrC35_p3, RrC3638_p1, RrC3642_p3, RrC36986_p1, RrC37208_p1, RrC375_p3, RrC3814_p2, RrC3836_p3, RrC3882_p2, RrC39036_p1, RrC39587_p1, RrC4092_p1, RrC4114_p1, RrC41_p10, RrC4211_p1, RrC4257_p1,
RrC4263_p1, RrC42878_p1, RrC4291_p2, RrC43291_p1, RrC4382_p1, RrC438_p6, RrC4416_p3, RrC4555_p3, RrC4555_p4, RrC4565_p5, RrC4591_p1, RrC472_p1, RrC4789_p1, RrC4805_p2, RrC5009_p2, RrC504_p6, RrC5061_p2, RrC5088_p1, RrC511_p3, RrC5162_p3, RrC5178_p3, RrC517_p3, RrC522_p8, RrC5251_p3, RrC52_p7,
RrC533_p5, RrC5342_p1, RrC5352_p1, RrC546_p6, RrC5476_p2, RrC5698_p2, RrC5699_p2, RrC574_p4, RrC580_p10, RrC580_p9, RrC588_p1, RrC5900_p2, RrC5901_p2, RrC59_p1, RrC6039_p2, RrC603_p1, RrC6061_p1, RrC6092_p1, RrC610_p7, RrC615_p3, RrC621_p4, RrC624_p6, RrC6431_p1, RrC6448_p1, RrC6595_p3,
RrC7040_p1, RrC7159_p2, RrC7185_p2, RrC725_p1, RrC7307_p1, RrC730_p3, RrC746_p1, RrC7552_p1, RrC7559_p1, RrC7684_p1, RrC773_p1, RrC7858_p1, RrC8040_p1, RrC8088_p2, RrC8131_p3, RrC8209_p1, RrC8247_p1, RrC8283_p1, RrC8374_p1, RrC8459_p1, RrC8490_p2, RrC8541_p1, RrC8577_p2, RrC8661_p1, RrC9028_p1,
RrC902_p1, RrC906_p5, RrC9071_p2, RrC917_p6, RrC9292_p1, RrC9293_p1, RrC936_p3, RrC936_p4, RrC9490_p1, RrC951_p8, RrC9526_p1, RrC9576_p1, RrC9690_p1, RrC9702_p1, RrC989_p1
